Peptidoglycan biosynthesis - Advenella kashmirensis
KEGG pathway aka00550
Organism: Advenella kashmirensis (Prokaryotes > Bacteria > Betaproteobacteria > Advenella)
Genes are placed on KEGG's reference pathway by orthology. The organism may not use every step.
Class: Metabolism > Glycan biosynthesis and metabolism

Peptidoglycan is a macromolecule made of long aminosugar strands cross-linked by short peptides. It forms the cell wall in bacteria surrounding the cytoplasmic membrane. The glycan strands are typically comprised of repeating N-acetylglucosamine (GlcNAc) and N-acetylmuramic acid (MurNAc) disaccharides. Each MurNAc is linked to a peptide of three to five amino acid residues. Disaccharide subunits are first assembled on the cytoplasmic side of the bacterial membrane on a polyisoprenoid anchor (lipid I and II). Polymerization of disaccharide subunits by transglycosylases and cross-linking of glycan strands by transpeptidases occur on the other side of the membrane. Bacterial cell wall biosynthesis inhibitors form a major class of antibiotics.

Reactions
UDP-N-acetyl-alpha-D-glucosamine => UDP-N-acetyl-3-(1-carboxyvinyl)-D-glucosamine. Phosphoenolpyruvate + UDP-N-acetyl-alpha-D-glucosamine <=> UDP-N-acetyl-3-(1-carboxyvinyl)-D-glucosamine + Orthophosphate (R00660, EC 2.5.1.7). Catalysed by UDP-N-acetylglucosamine 1-carboxyvinyltransferase: TKWG_03150.
UDP-N-acetylmuramate => UDP-N-acetylmuramoyl-L-alanine. ATP + UDP-N-acetylmuramate + L-Alanine <=> ADP + Orthophosphate + UDP-N-acetylmuramoyl-L-alanine (R03193, EC 6.3.2.8). Catalysed by UDP-N-acetylmuramate--alanine ligase: murC (TKWG_18665).
UDPMurNAc(oyl-L-Ala-D-gamma-Glu-L-Lys-D-Ala-D-Ala) + di-trans,poly-cis-Undecaprenyl phosphate => MurAc(oyl-L-Ala-D-gamma-Glu-L-Lys-D-Ala-D-Ala)-diphospho-undecaprenol. UDPMurNAc(oyl-L-Ala-D-gamma-Glu-L-Lys-D-Ala-D-Ala) + di-trans,poly-cis-Undecaprenyl phosphate <=> UMP + MurAc(oyl-L-Ala-D-gamma-Glu-L-Lys-D-Ala-D-Ala)-diphospho-undecaprenol (R05629, EC 2.7.8.13). Catalysed by phospho-N-acetylmuramoyl-pentapeptide-transferase: mraY (TKWG_18710).
UDP-N-acetylmuramoyl-L-alanyl-D-glutamate => UDP-N-acetylmuramoyl-L-alanyl-gamma-D-glutamyl-meso-2,6-diaminopimelate. ATP + UDP-N-acetylmuramoyl-L-alanyl-D-glutamate + meso-2,6-Diaminoheptanedioate <=> ADP + Orthophosphate + UDP-N-acetylmuramoyl-L-alanyl-gamma-D-glutamyl-meso-2,6-diaminopimelate (R02788, EC 6.3.2.13). Catalysed by MurE/MurF fusion protein: TKWG_18715.
UDP-N-acetylmuramoyl-L-alanyl-gamma-D-glutamyl-meso-2,6-diaminopimelate + D-Alanyl-D-alanine => UDP-N-acetylmuramoyl-L-alanyl-D-glutamyl-6-carboxy-L-lysyl-D-alanyl-D-alanine. ATP + UDP-N-acetylmuramoyl-L-alanyl-gamma-D-glutamyl-meso-2,6-diaminopimelate + D-Alanyl-D-alanine <=> ADP + Orthophosphate + UDP-N-acetylmuramoyl-L-alanyl-D-glutamyl-6-carboxy-L-lysyl-D-alanyl-D-alanine (R04617, EC 6.3.2.10). Catalysed by MurE/MurF fusion protein: TKWG_18715.
UDP-N-acetylmuramoyl-L-alanyl-D-glutamyl-6-carboxy-L-lysyl-D-alanyl-D-alanine + di-trans,poly-cis-Undecaprenyl phosphate => Undecaprenyl-diphospho-N-acetylmuramoyl-L-alanyl-D-glutamyl-meso-2,6-diaminopimeloyl-D-alanyl-D-alanine. UDP-N-acetylmuramoyl-L-alanyl-D-glutamyl-6-carboxy-L-lysyl-D-alanyl-D-alanine + di-trans,poly-cis-Undecaprenyl phosphate <=> UMP + Undecaprenyl-diphospho-N-acetylmuramoyl-L-alanyl-D-glutamyl-meso-2,6-diaminopimeloyl-D-alanyl-D-alanine (R05630, EC 2.7.8.13). Catalysed by phospho-N-acetylmuramoyl-pentapeptide-transferase: mraY.
trans,trans-Farnesyl diphosphate => di-trans,poly-cis-Undecaprenyl diphosphate. trans,trans-Farnesyl diphosphate + 8 Isopentenyl diphosphate <=> di-trans,poly-cis-Undecaprenyl diphosphate + 8 Diphosphate (R06447, EC 2.5.1.31). Catalysed by undecaprenyl diphosphate synthase: TKWG_11605.

Other genes on the map
TKWG_07240: penicillin-binding protein 1C [K03814; EC 2.4.99.28]
TKWG_23915: penicillin-binding protein [K05366; EC 2.4.99.28, 3.4.16.4]
TKWG_07245: multifunctional transglycosylase/transpeptidase/penicillin binding protein [K05367; EC 2.4.99.28]
TKWG_05810: penicillin-binding protein [K05515; EC 3.4.16.4]
TKWG_04390: D-alanyl-D-alanine carboxypeptidase [K07258; EC 3.4.16.4]
